L-isoleucine biosynthesis in Flagellimonas flava

Class: Amino-acid biosynthesis. Proteins placed by automatic annotation (unreviewed entries).

Sub-pathway: 2-oxobutanoate from L-threonine
Step 1 of 1: threonine ammonia-lyase (EC 4.3.1.19). Genes: ilvA (SAMN04488116_0685, A0A1M5IGS9)
  L-threonine = 2-oxobutanoate + NH4(+) [RHEA:22108]

Sub-pathway: L-isoleucine from 2-oxobutanoate
Step 1 of 4: acetolactate synthase (EC 2.2.1.6). Genes: SAMN04488116_0683 (A0A1M5IG13), SAMN04488116_0681 (A0A1M5IG26)
  2 pyruvate + H(+) = (2S)-2-acetolactate + CO2 [RHEA:25249]
Step 2 of 4: ketol-acid reductoisomerase (NADP(+)) (EC 1.1.1.86); ketol-acid reductoisomerase [NAD(P)(+)] (EC 1.1.1.383). Genes: ilvC (SAMN04488116_0684, A0A1M5IG19)
  (2R)-2,3-dihydroxy-3-methylbutanoate + NADP(+) = (2S)-2-acetolactate + NADPH + H(+) [RHEA:22068]
  (2R,3R)-2,3-dihydroxy-3-methylpentanoate + NADP(+) = (S)-2-ethyl-2-hydroxy-3-oxobutanoate + NADPH + H(+) [RHEA:13493]
Step 3 of 4: dihydroxy-acid dehydratase (EC 4.2.1.9). Genes: ilvD (SAMN04488116_0680, A0A1M5IGJ2)
  (2R)-2,3-dihydroxy-3-methylbutanoate = 3-methyl-2-oxobutanoate + H2O [RHEA:24809]
  (2R,3R)-2,3-dihydroxy-3-methylpentanoate = (S)-3-methyl-2-oxopentanoate + H2O [RHEA:27694]
Step 4 of 4: branched-chain-amino-acid transaminase (EC 2.6.1.42). Genes: SAMN04488116_0070 (A0A1M5HMF3)
  L-valine + 2-oxoglutarate = 3-methyl-2-oxobutanoate + L-glutamate [RHEA:24813]
  L-leucine + 2-oxoglutarate = 4-methyl-2-oxopentanoate + L-glutamate [RHEA:18321]
  L-isoleucine + 2-oxoglutarate = (S)-3-methyl-2-oxopentanoate + L-glutamate [RHEA:24801]
